Chorismate biosynthesis in Faecalibacillus faecis

Class: Metabolic intermediate biosynthesis. Proteins placed by automatic annotation (unreviewed entries).

Sub-pathway: chorismate from D-erythrose 4-phosphate and phosphoenolpyruvate
Step 2 of 7: 3-dehydroquinate synthase (EC 4.2.3.4). Genes: aroB (C7U55_10405, A0A2T3FSY3)
  7-phospho-2-dehydro-3-deoxy-D-arabino-heptonate = 3-dehydroquinate + phosphate [RHEA:21968]
Step 3 of 7: 3-dehydroquinate dehydratase (EC 4.2.1.10). Genes: aroD (C7U55_09820, A0A2T3FVY8)
  3-dehydroquinate = 3-dehydroshikimate + H2O [RHEA:21096]
Step 4 of 7: shikimate dehydrogenase (NADP(+)) (EC 1.1.1.25); quinate/shikimate dehydrogenase [NAD(P)(+)] (EC 1.1.1.282); quinate/shikimate dehydrogenase (NAD(+)) (EC 1.1.1.24). Genes: aroE (C7U55_05845, A0A2T3FZR7)
  shikimate + NADP(+) = 3-dehydroshikimate + NADPH + H(+) [RHEA:17737]
  shikimate + NAD(+) = 3-dehydroshikimate + NADH + H(+) [RHEA:17741]
  L-quinate + NAD(+) = 3-dehydroquinate + NADH + H(+) [RHEA:22364]
Step 5 of 7: shikimate kinase (EC 2.7.1.71). Genes: aroK (C7U55_10385, A0A2T3FSX7)
  shikimate + ATP = 3-phosphoshikimate + ADP + H(+) [RHEA:13121]
Step 6 of 7: 3-phosphoshikimate 1-carboxyvinyltransferase (EC 2.5.1.19). Genes: aroA (C7U55_10400, A0A2T3FSY0)
  3-phosphoshikimate + phosphoenolpyruvate = 5-O-(1-carboxyvinyl)-3-phosphoshikimate + phosphate [RHEA:21256]
Step 7 of 7: chorismate synthase (EC 4.2.3.5). Genes: aroC (C7U55_10395, A0A2T3FSX9)
  5-O-(1-carboxyvinyl)-3-phosphoshikimate = chorismate + phosphate [RHEA:21020]
